L-methionine biosynthesis via salvage pathway in Phaeovulum vinaykumarii

Class: Amino-acid biosynthesis. Proteins placed by automatic annotation (unreviewed entries).

Sub-pathway: S-methyl-5-thio-alpha-D-ribose 1-phosphate from S-methyl-5'-thioadenosine (phosphorylase route)
Step 1 of 1: S-methyl-5'-thioadenosine phosphorylase (EC 2.4.2.28). Genes: mtnP (SAMN05421795_10529, A0A1N7M102)
  S-methyl-5'-thioadenosine + phosphate = 5-(methylsulfanyl)-alpha-D-ribose 1-phosphate + adenine [RHEA:11852]

Sub-pathway: L-methionine from S-methyl-5-thio-alpha-D-ribose 1-phosphate
Step 1 of 6: S-methyl-5-thioribose-1-phosphate isomerase (EC 5.3.1.23). Genes: mtnA (SAMN05421795_105118, A0A1N7M325)
  5-(methylsulfanyl)-alpha-D-ribose 1-phosphate = 5-(methylsulfanyl)-D-ribulose 1-phosphate [RHEA:19989]
  5-deoxy-alpha-D-ribose 1-phosphate = 5-deoxy-D-ribulose 1-phosphate [RHEA:61296]
